Organism: Beta vulgaris
Source: MapMan bin assignment (PLAZA 5.0)

Genes assigned to this bin (2):
- EL10Ac1g00079
- EL10Ac8g20247

MapMan bin: Protein translocation > nucleus > nucleocytoplasmic transport > Ran-activating protein (Ran-GAP)
Identifier: 23.5.1.4
Parent bin: Protein translocation > nucleus > nucleocytoplasmic transport
